Organism: Saccharobesus litoralis. Proteins placed by automatic annotation (unreviewed entries).

Sub-pathway: L-glutamate and succinate from L-arginine
Step 2 of 5: N-succinylarginine dihydrolase (EC 3.5.3.23). Genes: astB (C2869_00215, A0A2S0VL74)
  N(2)-succinyl-L-arginine + 2 H2O + 2 H(+) = N(2)-succinyl-L-ornithine + 2 NH4(+) + CO2 [RHEA:19533]
Step 4 of 5: succinylglutamate-semialdehyde dehydrogenase (EC 1.2.1.71). Genes: astD (C2869_19095, A0A2S0VVZ0)
  N-succinyl-L-glutamate 5-semialdehyde + NAD(+) + H2O = N-succinyl-L-glutamate + NADH + 2 H(+) [RHEA:10812]

Pathway: L-arginine degradation via AST pathway (amino-acid degradation) in Saccharobesus litoralis.
